# Carbon fixation in photosynthetic organisms - Malus sylvestris (European crab apple)
KEGG pathway msyl00710
Organism: Malus sylvestris (European crab apple) (Eukaryotes > Plants > Eudicots > Rose family)
The steps and any description are KEGG's general ones. This genome's genes are matched to them by orthology.
Class: Metabolism > Energy metabolism

## C4-dicarboxylic acid cycle, NAD - malic enzyme type (module M00171, complete in this genome)
(1) Phosphoenolpyruvate => Oxaloacetate. Orthophosphate + Oxaloacetate <=> H2O + Phosphoenolpyruvate + CO2 (R00345, EC 4.1.1.31). Catalysed by phosphoenolpyruvate carboxylase: 126582449, 126589924, 126594878, 126608729, 126612062, 126615261.
(2) Oxaloacetate <=> L-Aspartate. L-Aspartate + 2-Oxoglutarate <=> Oxaloacetate + L-Glutamate (R00355, EC 2.6.1.1). Catalysed by aspartate aminotransferase, cytoplasmic: 126601379, 126631920, 126633405; aspartate aminotransferase, mitochondrial: ASP1 (126610250).
(3) L-Aspartate <=> Oxaloacetate. Reaction R00355 (126601379, 126631920, 126633405, ASP1), as in step 2 of module M00171.
(4) Oxaloacetate => (S)-Malate. (S)-Malate + NAD+ <=> Oxaloacetate + NADH + H+ (R00342, EC 1.1.1.37). Catalysed by malate dehydrogenase: 126584716, 126596270, 126607591, 126621245; malate dehydrogenase: 126589905, 126598921, 126603811, 126613768, 126614364, 126623254, MDH (126625844).
(5) (S)-Malate => Pyruvate. (S)-Malate + NAD+ <=> Pyruvate + CO2 + NADH + H+ (R00214, EC 1.1.1.39). Catalysed by malate dehydrogenase (decarboxylating): 126613974, 126623689, 126627818, 126629316.
(6) Pyruvate <=> L-Alanine. L-Alanine + 2-Oxoglutarate <=> Pyruvate + L-Glutamate (R00258, EC 2.6.1.2). Catalysed by alanine transaminase: 126612185, ALAAT2 (126634087); glutamate--glyoxylate aminotransferase: 126597621, 126608014.
(7) L-Alanine <=> Pyruvate. Reaction R00258 (126612185, ALAAT2, 126597621, 126608014), as in step 6 of module M00171.
(8) Pyruvate => Phosphoenolpyruvate. ATP + Pyruvate + Orthophosphate <=> AMP + Phosphoenolpyruvate + Diphosphate (R00206, EC 2.7.9.1). Catalysed by pyruvate, orthophosphate dikinase: 126597639, 126597641, 126606486, 126607690, 126607691.

## C4-dicarboxylic acid cycle, NADP - malic enzyme type (module M00172, complete in this genome)
(1) Phosphoenolpyruvate => Oxaloacetate. Reaction R00345 (126582449, 126589924, 126594878, 126608729, 126612062, 126615261), as in step 1 of module M00171.
(2) Oxaloacetate => (S)-Malate. (S)-Malate + NADP+ <=> Oxaloacetate + NADPH + H+ (R00343, EC 1.1.1.82). Catalysed by malate dehydrogenase (NADP+): 126588000, 126628159.
(3) (S)-Malate <=> Pyruvate + CO2. (S)-Malate + NADP+ <=> Pyruvate + CO2 + NADPH + H+ (R00216, EC 1.1.1.40). Catalysed by malate dehydrogenase (oxaloacetate-decarboxylating)(NADP+): 126582444, 126596316, 126601561, 126603845, 126611048, 126629480, 126632376.
(4) Pyruvate => Phosphoenolpyruvate. Reaction R00206 (126597639, 126597641, 126606486, 126607690, 126607691), as in step 8 of module M00171.

## Reductive pentose phosphate cycle (Calvin cycle) (module M00165, partly present)
(1) CO2 + D-Ribulose 1,5-bisphosphate => 3-Phospho-D-glycerate. D-Ribulose 1,5-bisphosphate + CO2 + H2O <=> 2 3-Phospho-D-glycerate (R00024, EC 4.1.1.39). Catalysed by ribulose-bisphosphate carboxylase large chain: 126608071, rbcL (71712436); ribulose-bisphosphate carboxylase small chain: 126582332, 126607195, RBCS3B (126610768).
(2) 3-Phospho-D-glycerate => 3-Phospho-D-glyceroyl phosphate. ATP + 3-Phospho-D-glycerate <=> ADP + 3-Phospho-D-glyceroyl phosphate (R01512, EC 2.7.2.3). Catalysed by phosphoglycerate kinase: 126586249, 126586365, 126617730, 126624578, 126624586.
(3) 3-Phospho-D-glyceroyl phosphate => D-Glyceraldehyde 3-phosphate. D-Glyceraldehyde 3-phosphate + Orthophosphate + NAD+ <=> 3-Phospho-D-glyceroyl phosphate + NADH + H+ (R01061, EC 1.2.1.12). Catalysed by glyceraldehyde 3-phosphate dehydrogenase (phosphorylating): 126582224, 126586850, 126596217, 126607535, 126609835, 126624581, 126625006.
(4) D-Glyceraldehyde 3-phosphate <=> Glycerone phosphate (R01015, EC 5.3.1.1). Catalysed by triosephosphate isomerase (TIM): LOC126585821 (126585821), LOC126591222 (126591222), TIM (126621639), LOC126623773 (126623773), LOC126629625 (126629625).
(5) D-Glyceraldehyde 3-phosphate + Glycerone phosphate => D-Fructose 1,6-bisphosphate. D-Fructose 1,6-bisphosphate <=> Glycerone phosphate + D-Glyceraldehyde 3-phosphate (R01068, EC 4.1.2.13). Catalysed by fructose-bisphosphate aldolase, class I: 126584960, 126589583, 126590566, 126593510, 126593512, 126596507, 126599534, 126599535, 126607900, 126611826, 126614985, 126624687.
(6) D-Fructose 1,6-bisphosphate => D-Fructose 6-phosphate. D-Fructose 1,6-bisphosphate + H2O <=> D-Fructose 6-phosphate + Orthophosphate (R00762, EC 3.1.3.11). Catalysed by fructose-1,6-bisphosphatase I: 126586757, 126592908, 126604741, 126617885, 126624039, 126624706.
(7) D-Fructose 6-phosphate + D-Glyceraldehyde 3-phosphate => D-Erythrose 4-phosphate + D-Xylulose 5-phosphate. Reaction R01067. No gene is listed for this step.
(8) D-Erythrose 4-phosphate + Glycerone phosphate => Sedoheptulose 1,7-bisphosphate. Sedoheptulose 1,7-bisphosphate <=> Glycerone phosphate + D-Erythrose 4-phosphate (R01829, EC 4.1.2.13). Catalysed by fructose-bisphosphate aldolase, class I: 126584960, 126589583, 126590566, 126593510, 126593512, 126596507, 126599534, 126599535, 126607900, 126611826, 126614985, 126624687.
(9) From the product of step 7: D-Erythrose 4-phosphate + D-Fructose 6-phosphate => Sedoheptulose 7-phosphate + D-Glyceraldehyde 3-phosphate. Reaction R08575. No gene is listed for this step.
(10) From the product of step 8: Sedoheptulose 1,7-bisphosphate => Sedoheptulose 7-phosphate. Sedoheptulose 1,7-bisphosphate + H2O <=> Sedoheptulose 7-phosphate + Orthophosphate (R01845, EC 3.1.3.37). Catalysed by sedoheptulose-bisphosphatase: 126586287, 126622012, 126623100, 126629539.
(11) Sedoheptulose 7-phosphate + D-Glyceraldehyde 3-phosphate => D-Ribose 5-phosphate + D-Xylulose 5-phosphate. Reaction R01641. No gene is listed for this step.
(12) D-Ribose 5-phosphate <=> D-Ribulose 5-phosphate (R01056, EC 5.3.1.6). Catalysed by ribose 5-phosphate isomerase A: 126592686, RPI2 (126596883).
(13) From the product of step 11: D-Xylulose 5-phosphate => D-Ribulose 5-phosphate. Reaction R01529. No gene is listed for this step.
(14) D-Ribulose 5-phosphate => D-Ribulose 1,5-bisphosphate. ATP + D-Ribulose 5-phosphate <=> ADP + D-Ribulose 1,5-bisphosphate (R01523, EC 2.7.1.19). Catalysed by phosphoribulokinase: PRK (126607223), LOC126625271 (126625271).

## Further reactions
  Oxaloacetate => Phosphoenolpyruvate. ATP + Oxaloacetate <=> ADP + Phosphoenolpyruvate + CO2 (R00341, EC 4.1.1.49). Catalysed by phosphoenolpyruvate carboxykinase (ATP): 126626240, 126631817.

## Modules complete in this genome
  C4-dicarboxylic acid cycle, phosphoenolpyruvate carboxykinase type (M00170)
  C4-dicarboxylic acid cycle, NAD - malic enzyme type (M00171)
  C4-dicarboxylic acid cycle, NADP - malic enzyme type (M00172)
  CAM (Crassulacean acid metabolism), dark (M00168)
  CAM (Crassulacean acid metabolism), light (M00169)
